Tyrosine metabolism - Corynebacterium pseudodiphtheriticum
KEGG pathway cpsp00350
Organism: Corynebacterium pseudodiphtheriticum (Prokaryotes > Bacteria > Actinomycetota > Corynebacterium)
Projected from a reference pathway through KEGG orthologs, so not all of it need apply to this organism.
Only part of this genome's gene assignments is listed here.
Class: Metabolism > Amino acid metabolism

[Reactions]
  L-Tyrosine <=> 3-(4-Hydroxyphenyl)pyruvate. L-Tyrosine + 2-Oxoglutarate <=> 3-(4-Hydroxyphenyl)pyruvate + L-Glutamate (R00734, EC 2.6.1.9). Catalysed by histidinol-phosphate aminotransferase: hisC (L9H27_00650), L9H27_06730, hisC (L9H27_08320).
  Succinate semialdehyde => Succinate. Succinate semialdehyde + NAD+ + H2O <=> Succinate + NADH + H+ (R00713, EC 1.2.1.16). Catalysed by succinate-semialdehyde dehydrogenase / glutarate-semialdehyde dehydrogenase: L9H27_01770, L9H27_04680, L9H27_07945.
  Succinate semialdehyde => Succinate. Succinate semialdehyde + NADP+ + H2O <=> Succinate + NADPH + H+ (R00714, EC 1.2.1.16, 1.2.1.79). Catalysed by succinate-semialdehyde dehydrogenase / glutarate-semialdehyde dehydrogenase: L9H27_01770, L9H27_04680, L9H27_07945.
